Organism: Paludibaculum fermentans P105, genome GCF_015277775.1 (Acidobacteriota); 9 of 12 orthologous groups of one pathway present.

- CpaA, Flp/Tad pilus assembly peptidase CpaA/TadV (COG4960): IRI77_RS14240 (WP_194452709.1, 179 aa)
- CpaB, Flp/Tad pilus assembly protein CpaB/RcpC (COG3745): IRI77_RS08490 (WP_194451642.1, 312 aa), IRI77_RS35355 (WP_194449620.1, 232 aa)
- CpaC, Flp/Tad pilus assembly secretin CpaC/RcpA (COG4964): IRI77_RS08485 (WP_194451641.1, 468 aa)
- CpaE, Flp/Tad pilus assembly ATPase CpaE/TadZ, contains N-terminal REC/TadZ_N domain (COG4963): IRI77_RS00465 (WP_194450133.1, 410 aa), IRI77_RS05560 (WP_194451085.1, 380 aa), IRI77_RS06685 (WP_194451295.1, 403 aa), IRI77_RS08480 (WP_194451640.1, 380 aa), IRI77_RS13850 (WP_194452637.1, 387 aa), IRI77_RS19505 (WP_194446707.1, 400 aa), IRI77_RS25165 (WP_194447752.1, 393 aa)
- CpaF, Flp/Tad pilus assembly ATPase CpaF/TadA (COG4962): IRI77_RS08475 (WP_194451639.1, 449 aa)
- TadB, Flp/Tad pilus assembly platform protein TadB (COG4965): IRI77_RS08470 (WP_194451638.1, 325 aa), IRI77_RS35350 (WP_194449619.1, 321 aa)
- TadC, Flp/Tad pilus assembly platform protein TadC (COG2064): IRI77_RS08465 (WP_194451637.1, 306 aa), IRI77_RS35345 (WP_194449618.1, 304 aa)
- TadD, Flp/Tad pilus assembly pilotin TadD, contains TPR repeats (COG5010): IRI77_RS00535 (WP_194450147.1, 938 aa), IRI77_RS07965 (WP_194451541.1, 629 aa), IRI77_RS12885 (WP_194452457.1, 773 aa), IRI77_RS13600 (WP_194452592.1, 1059 aa), IRI77_RS15030 (WP_194452859.1, 616 aa), IRI77_RS21525 (WP_194447074.1, 112 aa), IRI77_RS22730 (WP_194447302.1, 1092 aa), IRI77_RS24285 (WP_194447589.1, 574 aa), IRI77_RS25200 (WP_194447759.1, 448 aa), IRI77_RS26610 (WP_194448027.1, 324 aa), IRI77_RS32980 (WP_194449183.1, 340 aa)
- TadE, Flp/Tad pilus assembly protein TadE/TadG (TadG includes C-terminal von Willebrand factor A (vWFA) domain) (COG4961): IRI77_RS19580 (WP_194446722.1, 159 aa)
Not found in this genome: Flp (COG3847), RcpB (COG6008), TadF (COG6007)

Pathway or system: Flp/Tad pili.
